Organism: Methylophaga thiooxydans DMS010. Proteins placed by automatic annotation (unreviewed entries).

Sub-pathway: L-homocysteine from S-adenosyl-L-homocysteine
Step 1 of 1: adenosylhomocysteinase (EC 3.13.2.1). Genes: ahcY (MDMS009_465, C0N2W7)
  S-adenosyl-L-homocysteine + H2O = L-homocysteine + adenosine [RHEA:21708]

Pathway: L-homocysteine biosynthesis (amino-acid biosynthesis) in Methylophaga thiooxydans DMS010.
